EMBL GEMs Robiginitalea biformata HTCC2501: Valine, leucine, and isoleucine metabolism
Organism: Robiginitalea biformata HTCC2501
17 reactions and 17 genes.
The model file names no subsystems; reactions are grouped by the subsystem or pathway that their identifiers have in BiGG, VMH, KEGG or MetaCyc, so a group may be only a fragment of its pathway.

1. 3-hydroxyisobutyryl-CoA hydrolase (3HBCOAHL), EC 3.1.2.4
   H2O + (S)-3-Hydroxyisobutyryl-CoA → Coenzyme A + H+ + 3-Hydroxy-2-methylpropanoate  (cytosol)

2. Acetolactate synthase (ACLS), EC 2.2.1.6
   H+ + 2 Pyruvate → (S)-2-Acetolactate + CO2  (cytosol)
   Genes: WP_015754846.1 and WP_015754847.1

3. Ketol-acid reductoisomerase (2,3-dihydroxy-3-methylbutanoate) (KARA1), EC 1.1.1.86
   (R)-2,3-Dihydroxy-3-methylbutanoate + Nicotinamide adenine dinucleotide phosphate ⇌ (S)-2-Acetolactate + H+ + Nicotinamide adenine dinucleotide phosphate - reduced  (cytosol)
   Genes: WP_015754848.1

4. Acyl CoA dehydrogenase  isobutyryl CoA (ACOADH2), EC 1.3.99.2
   O2 + 2 Isobutyryl-CoA → 2 H2O + 2 2-Methylprop-2-enoyl-CoA  (cytosol)
   Genes: WP_015755283.1 or WP_041327912.1

5. Dihydroxy-acid dehydratase (2,3-dihydroxy-3-methylbutanoate) (DHAD1), EC 4.2.1.9
   (R)-2,3-Dihydroxy-3-methylbutanoate → 3-Methyl-2-oxobutanoate + H2O  (cytosol)
   Genes: WP_015754845.1 or WP_015755498.1 or WP_041327151.1

6. 2-isopropylmalate synthase (IPPS), EC 2.3.3.13
   3-Methyl-2-oxobutanoate + Acetyl-CoA + H2O → 3-Carboxy-3-hydroxy-4-methylpentanoate + Coenzyme A + H+  (cytosol)
   Genes: WP_015754851.1 or WP_015755121.1

7. 2-isopropylmalate hydratase (IPPMIb), EC 4.2.1.33
   2-Isopropylmaleate + H2O ⇌ 3-Carboxy-3-hydroxy-4-methylpentanoate  (cytosol)
   Genes: WP_015754853.1 or (WP_015754852.1 and WP_015754853.1)

8. Valine transaminase (VALTA), EC 2.6.1.6
   2-Oxoglutarate + L-Valine ⇌ 3-Methyl-2-oxobutanoate + L-Glutamate  (cytosol)
   Genes: WP_015754203.1 or WP_015754690.1

9. Isoleucine transaminase (ILETA), EC 2.6.1.42
   2-Oxoglutarate + L-Isoleucine ⇌ (S)-3-Methyl-2-oxopentanoate + L-Glutamate  (cytosol)
   Genes: WP_015754203.1 or WP_015754690.1

10. Leucine transaminase (LEUTA), EC 2.6.1.67
   2-Oxoglutarate + L-Leucine ⇌ 4-Methyl-2-oxopentanoate + L-Glutamate  (cytosol)
   Genes: WP_015754203.1 or WP_015754690.1

11. 3-isopropylmalate dehydrogenase (IPMD), EC 1.1.1.85
   3-Carboxy-2-hydroxy-4-methylpentanoate + Nicotinamide adenine dinucleotide → 3-Carboxy-4-methyl-2-oxopentanoate + H+ + Nicotinamide adenine dinucleotide - reduced  (cytosol)
   Genes: WP_015755122.1

12. 2-Oxo-4-methyl-3-carboxypentanoate decarboxylation (OMCDC), EC 1.1.1.85
   3-Carboxy-4-methyl-2-oxopentanoate + H+ → 4-Methyl-2-oxopentanoate + CO2  (cytosol)
   Genes: none (spontaneous)

13. 3-isopropylmalate dehydratase (IPPMIa), EC 4.2.1.33
   3-Carboxy-2-hydroxy-4-methylpentanoate ⇌ 2-Isopropylmaleate + H2O  (cytosol)
   Genes: WP_015754853.1 or (WP_015754852.1 and WP_015754853.1)

14. L-threonine deaminase (THRD_L), EC 4.3.1.19
   L-Threonine → 2-Oxobutanoate + Ammonium  (cytosol)
   Genes: WP_015753602.1 or WP_041327231.1

15. 2-aceto-2-hydroxybutanoate synthase (ACHBS), EC 2.2.1.6
   2-Oxobutanoate + H+ + Pyruvate → (S)-2-Aceto-2-hydroxybutanoate + CO2  (cytosol)
   Genes: WP_015754846.1 and WP_015754847.1

16. Ketol-acid reductoisomerase (2-Acetolactate) (KARA2), EC 1.1.1.86
   (S)-2-Aceto-2-hydroxybutanoate + H+ + Nicotinamide adenine dinucleotide phosphate - reduced ⇌ (R)-2,3-Dihydroxy-3-methylpentanoate + Nicotinamide adenine dinucleotide phosphate  (cytosol)
   Genes: WP_015754848.1

17. Dihydroxy-acid dehydratase (2,3-dihydroxy-3-methylpentanoate) (DHAD2), EC 4.2.1.9
   (R)-2,3-Dihydroxy-3-methylpentanoate → (S)-3-Methyl-2-oxopentanoate + H2O  (cytosol)
   Genes: WP_015754845.1 or WP_015755498.1 or WP_041327151.1